A KEGG organism pathway
Organism: Aggregatibacter segnis (Prokaryotes > Bacteria > other Gammaproteobacteria > Aggregatibacter)
Genes are placed on KEGG's reference pathway by orthology. The organism may not use every step.

Reaction sequence 1
1. beta-D-Glucose 6-phosphate => D-Glucono-1,5-lactone 6-phosphate. beta-D-Glucose 6-phosphate + NADP+ <=> D-Glucono-1,5-lactone 6-phosphate + NADPH + H+ (R02736, EC 1.1.1.363, 1.1.1.49). Catalysed by glucose-6-phosphate 1-dehydrogenase: zwf (NCTC10977_00539). Alternatively: beta-D-Glucose 6-phosphate + NAD+ <=> D-Glucono-1,5-lactone 6-phosphate + NADH + H+ (R10907, EC 1.1.1.363). Catalysed by glucose-6-phosphate 1-dehydrogenase: zwf.
2. D-Glucono-1,5-lactone 6-phosphate => 6-Phospho-D-gluconate. D-Glucono-1,5-lactone 6-phosphate + H2O <=> 6-Phospho-D-gluconate (R02035, EC 3.1.1.31). Catalysed by 6-phosphogluconolactonase: pgl (NCTC10977_00540).
3. 6-Phospho-D-gluconate => D-Ribulose 5-phosphate. 6-Phospho-D-gluconate + NADP+ <=> D-Ribulose 5-phosphate + CO2 + NADPH + H+ (R01528, EC 1.1.1.44). Catalysed by 6-phosphogluconate dehydrogenase: yqjI (NCTC10977_00544). Alternatively: 6-Phospho-D-gluconate + NAD+ <=> D-Ribulose 5-phosphate + CO2 + NADH + H+ (R10221, EC 1.1.1.343). Catalysed by 6-phosphogluconate dehydrogenase: yqjI.
4. D-Ribulose 5-phosphate <=> D-Xylulose 5-phosphate (R01529, EC 5.1.3.1). Catalysed by ribulose-phosphate 3-epimerase: rpe (NCTC10977_00424).
5. From the product of step 3: D-Ribulose 5-phosphate <=> D-Ribose 5-phosphate. D-Ribose 5-phosphate <=> D-Ribulose 5-phosphate (R01056, EC 5.3.1.6). Catalysed by ribose 5-phosphate isomerase A: rpiA (NCTC10977_00084).
6. D-Ribose 5-phosphate + D-Xylulose 5-phosphate <=> Sedoheptulose 7-phosphate + D-Glyceraldehyde 3-phosphate. Sedoheptulose 7-phosphate + D-Glyceraldehyde 3-phosphate <=> D-Ribose 5-phosphate + D-Xylulose 5-phosphate (R01641, EC 2.2.1.1). Catalysed by transketolase: tktA (NCTC10977_00356).
7. Sedoheptulose 7-phosphate + D-Glyceraldehyde 3-phosphate <=> D-Erythrose 4-phosphate + D-Fructose 6-phosphate (R08575, EC 2.2.1.2). Catalysed by transaldolase: talB (NCTC10977_00357).
8. D-Erythrose 4-phosphate + D-Xylulose 5-phosphate <=> D-Fructose 6-phosphate + D-Glyceraldehyde 3-phosphate. D-Fructose 6-phosphate + D-Glyceraldehyde 3-phosphate <=> D-Erythrose 4-phosphate + D-Xylulose 5-phosphate (R01067, EC 2.2.1.1). Catalysed by transketolase: tktA.
9. D-Fructose 6-phosphate <=> alpha-D-Glucose 6-phosphate. alpha-D-Glucose 6-phosphate <=> D-Fructose 6-phosphate (R13199, EC 5.3.1.9). Catalysed by glucose-6-phosphate isomerase: pgi (NCTC10977_01542).
10. alpha-D-Glucose 6-phosphate <=> beta-D-Glucose 6-phosphate (R02739, EC 5.3.1.9). Catalysed by glucose-6-phosphate isomerase: pgi.

Reaction sequence 2 (genes listed for only part of it)
1. D-Ribulose 5-phosphate + Formaldehyde <=> D-arabino-Hex-3-ulose 6-phosphate. Reaction R05338. No gene is listed for this step.
2. D-arabino-Hex-3-ulose 6-phosphate <=> D-Fructose 6-phosphate. Reaction R05339. No gene is listed for this step.
3. D-Fructose 6-phosphate => D-Fructose 1,6-bisphosphate. ATP + D-Fructose 6-phosphate <=> ADP + D-Fructose 1,6-bisphosphate (R00756, EC 2.7.1.11). Catalysed by 6-phosphofructokinase 1: pfkA (NCTC10977_00021).
4. D-Fructose 1,6-bisphosphate <=> D-Glyceraldehyde 3-phosphate. D-Fructose 1,6-bisphosphate <=> Glycerone phosphate + D-Glyceraldehyde 3-phosphate (R01068, EC 4.1.2.13). Catalysed by fructose-bisphosphate aldolase, class II: fbaA (NCTC10977_00695).

Further reactions
* 2-Dehydro-3-deoxy-6-phospho-D-gluconate <=> D-Glyceraldehyde 3-phosphate + Pyruvate (R05605, EC 4.1.2.14). Catalysed by 2-dehydro-3-deoxyphosphogluconate aldolase / (4S)-4-hydroxy-2-oxoglutarate aldolase: eda (NCTC10977_00086).
* D-Ribose 5-phosphate <=> 5-Phospho-alpha-D-ribose 1-diphosphate. ATP + D-Ribose 5-phosphate <=> AMP + 5-Phospho-alpha-D-ribose 1-diphosphate (R01049, EC 2.7.6.1). Catalysed by ribose-phosphate pyrophosphokinase: prs (NCTC10977_01072).
* D-Fructose 1,6-bisphosphate => D-Fructose 6-phosphate. D-Fructose 1,6-bisphosphate + H2O <=> D-Fructose 6-phosphate + Orthophosphate (R00762, EC 3.1.3.11). Catalysed by fructose-1,6-bisphosphatase II: glpX (NCTC10977_00451); fructose-1,6-bisphosphatase I: fbp (NCTC10977_01914).
* alpha-D-Glucose 6-phosphate <=> beta-D-Fructose 6-phosphate (R02740, EC 5.3.1.9). Catalysed by glucose-6-phosphate isomerase: pgi.
* 2-Deoxy-D-ribose 5-phosphate <=> D-Glyceraldehyde 3-phosphate. 2-Deoxy-D-ribose 5-phosphate <=> D-Glyceraldehyde 3-phosphate + Acetaldehyde (R01066, EC 4.1.2.4). Catalysed by deoxyribose-phosphate aldolase: deoC1 (NCTC10977_00437).

This pathway is Pentose phosphate pathway - Aggregatibacter segnis.
KEGG pathway aseg00030
Class: Metabolism > Carbohydrate metabolism

Modules complete in this genome
* Pentose phosphate pathway (Pentose phosphate cycle) (M00004)
* PRPP biosynthesis, ribose-5P => PRPP (M00005)
* Pentose phosphate pathway, oxidative phase, glucose-6P => ribulose-5P (M00006)
* Pentose phosphate pathway, non-oxidative phase, fructose-6P => ribose-5P (M00007)
